Organism: Thiothrix eikelboomii. Proteins placed by automatic annotation (unreviewed entries).

Sub-pathway: N-formimidoyl-L-glutamate from L-histidine
Step 1 of 3: histidine ammonia-lyase (EC 4.3.1.3). Genes: hutH (SAMN02745130_01646, A0A1T4WG75)
  L-histidine = trans-urocanate + NH4(+) [RHEA:21232]
Step 2 of 3: urocanate hydratase (EC 4.2.1.49). Genes: hutU (SAMN02745130_01647, A0A1T4WG87)
  4-imidazolone-5-propanoate = trans-urocanate + H2O [RHEA:13101]
Step 3 of 3: imidazolonepropionase (EC 3.5.2.7). Genes: hutI (SAMN02745130_01649, A0A1T4WGZ5)
  4-imidazolone-5-propanoate + H2O = N-formimidoyl-L-glutamate [RHEA:23660]

Sub-pathway: L-glutamate from N-formimidoyl-L-glutamate (hydrolase route)
Step 1 of 1: formimidoylglutamase (EC 3.5.3.8). Genes: hutG (SAMN02745130_01648, A0A1T4WFW8)
  N-formimidoyl-L-glutamate + H2O = formamide + L-glutamate [RHEA:22492]

Pathway: L-histidine degradation into L-glutamate (amino-acid degradation) in Thiothrix eikelboomii.
